A KEGG organism pathway
Organism: Thalassospira xiamenensis (Prokaryotes > Bacteria > Alphaproteobacteria > Thalassospira)
Projected from a reference pathway through KEGG orthologs, so not all of it need apply to this organism.

Reaction sequence 1
(1) Uracil <=> 5,6-Dihydrouracil. 5,6-Dihydrouracil + NAD+ <=> Uracil + NADH + H+ (R00977, EC 1.3.1.1). Catalysed by dihydropyrimidine dehydrogenase (NAD+) subunit PreT: TH3_13460; dihydropyrimidine dehydrogenase (NAD+) subunit PreA: TH3_13455.
(2) 5,6-Dihydrouracil <=> 3-Ureidopropionate. 5,6-Dihydrouracil + H2O <=> 3-Ureidopropionate (R02269, EC 3.5.2.2). Catalysed by dihydropyrimidinase: TH3_13405.
(3) 3-Ureidopropionate => beta-Alanine. 3-Ureidopropionate + H2O <=> beta-Alanine + CO2 + Ammonia (R00905, EC 3.5.1.6). Catalysed by beta-ureidopropionase: TH3_13430; beta-ureidopropionase / N-carbamoyl-L-amino-acid hydrolase: TH3_13450.
(4) New starting compound: Thymine <=> (R)-5,6-Dihydrothymine. (R)-5,6-Dihydrothymine + NAD+ <=> Thymine + NADH + H+ (R11026, EC 1.3.1.1). Catalysed by dihydropyrimidine dehydrogenase (NAD+) subunit PreT: TH3_13460; dihydropyrimidine dehydrogenase (NAD+) subunit PreA: TH3_13455.
(5) (R)-5,6-Dihydrothymine <=> (R)-3-Ureidoisobutyrate. (R)-5,6-Dihydrothymine + H2O <=> (R)-3-Ureidoisobutyrate (R03055, EC 3.5.2.2). Catalysed by dihydropyrimidinase: TH3_13405.
(6) (R)-3-Ureidoisobutyrate => (R)-3-Amino-2-methylpropanoate. (R)-3-Ureidoisobutyrate + H2O <=> (R)-3-Amino-2-methylpropanoate + CO2 + Ammonia (R04666, EC 3.5.1.6). Catalysed by beta-ureidopropionase: TH3_13430; beta-ureidopropionase / N-carbamoyl-L-amino-acid hydrolase: TH3_13450.

Reaction sequence 2
(1) UDP => dUDP. dUDP + Thioredoxin disulfide + H2O <=> Thioredoxin + UDP (R02018, EC 1.17.4.1). Catalysed by ribonucleoside-diphosphate reductase alpha chain: TH3_07670, TH3_12425; ribonucleoside-diphosphate reductase beta chain: nrdF (TH3_12420).
(2) dUDP <=> dUTP. ATP + dUDP <=> ADP + dUTP (R02331, EC 2.7.4.6). Catalysed by nucleoside-diphosphate kinase: ndk (TH3_06440).
(3) dUTP => dUMP. dUTP + H2O <=> dUMP + Diphosphate (R02100, EC 3.6.1.23). Catalysed by dUTP diphosphatase: TH3_20285.
(4) dUMP => dTMP. dUMP + 5,10-Methylenetetrahydrofolate <=> Dihydrofolate + dTMP (R02101, EC 2.1.1.45). Catalysed by thymidylate synthase: TH3_05285.
(5) dTMP => dTDP. ATP + dTMP <=> ADP + dTDP (R02094, EC 2.7.4.9). Catalysed by dTMP kinase: TH3_09815.
(6) dTDP <=> dTTP. ATP + dTDP <=> ADP + dTTP (R02093, EC 2.7.4.6). Catalysed by nucleoside-diphosphate kinase: ndk.

Reaction sequence 3
(1) UMP <=> UDP. ATP + UMP <=> ADP + UDP (R00158, EC 2.7.4.22). Catalysed by uridylate kinase: TH3_10500.
(2) UDP <=> UTP. ATP + UDP <=> ADP + UTP (R00156, EC 2.7.4.6). Catalysed by nucleoside-diphosphate kinase: ndk.
(3) UTP => CTP. ATP + UTP + Ammonia <=> ADP + Orthophosphate + CTP (R00571, EC 6.3.4.2). Catalysed by CTP synthase: pyrG (TH3_10345). Alternatively: ATP + UTP + L-Glutamine + H2O <=> ADP + Orthophosphate + CTP + L-Glutamate (R00573, EC 6.3.4.2). Catalysed by CTP synthase: pyrG.
(4) CTP <=> CDP. ATP + CDP <=> ADP + CTP (R00570, EC 2.7.4.6). Catalysed by nucleoside-diphosphate kinase: ndk.

Reaction sequence 4
(1) ADP => dADP. dADP + Thioredoxin disulfide + H2O <=> Thioredoxin + ADP (R02017, EC 1.17.4.1). Catalysed by ribonucleoside-diphosphate reductase alpha chain: TH3_07670, TH3_12425; ribonucleoside-diphosphate reductase beta chain: nrdF.
(2) dADP => dATP. ATP + dADP <=> ADP + dATP (R01137, EC 2.7.4.6). Catalysed by nucleoside-diphosphate kinase: ndk.
(3) New starting compound: GDP => dGDP. dGDP + Thioredoxin disulfide + H2O <=> GDP + Thioredoxin (R02019, EC 1.17.4.1). Catalysed by ribonucleoside-diphosphate reductase alpha chain: TH3_07670, TH3_12425; ribonucleoside-diphosphate reductase beta chain: nrdF.
(4) dGDP => dGTP. ATP + dGDP <=> ADP + dGTP (R01857, EC 2.7.4.6). Catalysed by nucleoside-diphosphate kinase: ndk.
(5) New starting compound: CDP => dCDP. dCDP + Thioredoxin disulfide + H2O <=> Thioredoxin + CDP (R02024, EC 1.17.4.1). Catalysed by ribonucleoside-diphosphate reductase alpha chain: TH3_07670, TH3_12425; ribonucleoside-diphosphate reductase beta chain: nrdF.
(6) dCDP <=> dCTP. ATP + dCDP <=> ADP + dCTP (R02326, EC 2.7.4.6). Catalysed by nucleoside-diphosphate kinase: ndk.
(7) New starting compound: UDP => dUDP. Reaction R02018 (TH3_07670, TH3_12425, nrdF), as in step 1 of reaction sequence 2.
(8) dUDP <=> dUTP. Reaction R02331 (ndk), as in step 2 of reaction sequence 2.

Reaction sequence 5
(1) L-Glutamine => Carbamoyl phosphate. 2 ATP + L-Glutamine + HCO3- + H2O <=> 2 ADP + Orthophosphate + L-Glutamate + Carbamoyl phosphate (R00575, EC 6.3.5.5). Catalysed by carbamoyl-phosphate synthase large subunit: TH3_16340; carbamoyl-phosphate synthase small subunit: TH3_16335.
(2) Carbamoyl phosphate => N-Carbamoyl-L-aspartate. Carbamoyl phosphate + L-Aspartate <=> Orthophosphate + N-Carbamoyl-L-aspartate (R01397, EC 2.1.3.2). Catalysed by aspartate carbamoyltransferase catalytic subunit: TH3_08955.
(3) N-Carbamoyl-L-aspartate <=> (S)-Dihydroorotate. (S)-Dihydroorotate + H2O <=> N-Carbamoyl-L-aspartate (R01993, EC 3.5.2.3). Catalysed by dihydroorotase: TH3_08950, TH3_11615.
(4) (S)-Dihydroorotate <=> Orotate. (S)-Dihydroorotate + Quinone <=> Orotate + Hydroquinone (R01868, EC 1.3.5.2). Catalysed by dihydroorotate dehydrogenase: TH3_04940.
(5) Orotate + 5-Phospho-alpha-D-ribose 1-diphosphate <=> Orotidine 5'-phosphate. Orotidine 5'-phosphate + Diphosphate <=> Orotate + 5-Phospho-alpha-D-ribose 1-diphosphate (R01870, EC 2.4.2.10). Catalysed by orotate phosphoribosyltransferase: pyrE (TH3_06840).
(6) Orotidine 5'-phosphate => UMP. Orotidine 5'-phosphate <=> UMP + CO2 (R00965, EC 4.1.1.23). Catalysed by orotidine-5'-phosphate decarboxylase: TH3_20865.

Further reactions
* 3-Oxopropanoate => 3-Hydroxypropanoate. 3-Hydroxypropanoate + NADP+ <=> 3-Oxopropanoate + NADPH + H+ (R09289, EC 1.1.1.-). Catalysed by 3-hydroxypropanoate dehydrogenase: TH3_20270.
* Uracil => UMP. UMP + Diphosphate <=> Uracil + 5-Phospho-alpha-D-ribose 1-diphosphate (R00966, EC 2.4.2.9). Catalysed by uracil phosphoribosyltransferase: upp (TH3_11440).
* UMP => Uridine. UMP + H2O <=> Uridine + Orthophosphate (R00963, EC 3.1.3.5). Catalysed by 5'/3'-nucleotidase: surE (TH3_09520); 5'-nucleotidase / UDP-sugar diphosphatase: TH3_09130.
* Uracil <=> Pseudouridine 5'-phosphate. Uracil + D-Ribose 5-phosphate <=> Pseudouridine 5'-phosphate + H2O (R01055, EC 4.2.1.70). Catalysed by pseudouridylate synthase: TH3_15165.
* dUMP => dUDP. ATP + dUMP <=> ADP + dUDP (R02098, EC 2.7.4.9). Catalysed by dTMP kinase: TH3_09815.
* dUMP => Deoxyuridine. dUMP + H2O <=> Deoxyuridine + Orthophosphate (R02102, EC 3.1.3.5, 3.1.3.89). Catalysed by 5'/3'-nucleotidase: surE; 5'-nucleotidase: TH3_00755; 5'-nucleotidase / UDP-sugar diphosphatase: TH3_09130.
* Deoxyuridine => dUMP. ATP + Deoxyuridine <=> ADP + dUMP (R02099, EC 2.7.1.21). Catalysed by thymidine kinase: TH3_09025.
* Deoxyuridine <=> Uracil. Deoxyuridine + Orthophosphate <=> Uracil + 2-Deoxy-D-ribose 1-phosphate (R02484, EC 2.4.2.4). Catalysed by thymidine phosphorylase: TH3_09180.
* dTMP => Thymidine. dTMP + H2O <=> Thymidine + Orthophosphate (R01569, EC 3.1.3.5, 3.1.3.89). Catalysed by 5'/3'-nucleotidase: surE; 5'-nucleotidase: TH3_00755; 5'-nucleotidase / UDP-sugar diphosphatase: TH3_09130.
* Thymidine => dTMP. ATP + Thymidine <=> ADP + dTMP (R01567, EC 2.7.1.21). Catalysed by thymidine kinase: TH3_09025.
* Thymidine <=> Thymine + 2-Deoxy-D-ribose 1-phosphate. Thymidine + Orthophosphate <=> Thymine + 2-Deoxy-D-ribose 1-phosphate (R01570, EC 2.4.2.4). Catalysed by thymidine phosphorylase: TH3_09180.
* dTTP => dTMP. dTTP + H2O <=> dTMP + Diphosphate (R11323, EC 3.6.1.9, 3.6.1.-). Catalysed by nucleoside triphosphate diphosphatase: TH3_09865; nucleoside triphosphate pyrophosphatase: TH3_20045, TH3_15205.
* UTP => UMP. UTP + H2O <=> UMP + Diphosphate (R00662, EC 3.6.1.9, 3.6.1.-). Catalysed by nucleoside triphosphate diphosphatase: TH3_09865; nucleoside triphosphate pyrophosphatase: TH3_20045, TH3_15205.
* CTP => CMP. CTP + H2O <=> CMP + Diphosphate (R00515, EC 3.6.1.9, 3.6.1.-). Catalysed by nucleoside triphosphate diphosphatase: TH3_09865; nucleoside triphosphate pyrophosphatase: TH3_20045, TH3_15205.
* Cytosine => Uracil. Cytosine + H2O <=> Uracil + Ammonia (R00974, EC 3.5.4.1). Catalysed by cytosine/creatinine deaminase: TH3_01930.
* CMP => Cytidine. CMP + H2O <=> Cytidine + Orthophosphate (R00511, EC 3.1.3.5). Catalysed by 5'/3'-nucleotidase: surE; 5'-nucleotidase / UDP-sugar diphosphatase: TH3_09130.
* CMP <=> CDP. ATP + CMP <=> ADP + CDP (R00512, EC 2.7.4.25). Catalysed by CMP/dCMP kinase: TH3_20840.
* dCMP => dUMP. dCMP + H2O <=> dUMP + Ammonia (R01663, EC 3.5.4.12). Catalysed by dCMP deaminase: TH3_07855.
* dCMP => Deoxycytidine. dCMP + H2O <=> Deoxycytidine + Orthophosphate (R01664, EC 3.1.3.5, 3.1.3.89). Catalysed by 5'/3'-nucleotidase: surE; 5'-nucleotidase: TH3_00755; 5'-nucleotidase / UDP-sugar diphosphatase: TH3_09130.
* dCMP <=> dCDP. ATP + dCMP <=> ADP + dCDP (R01665, EC 2.7.4.25). Catalysed by CMP/dCMP kinase: TH3_20840.
* 2'-Deoxy-5-hydroxymethylcytidine-5'-diphosphate => 2'-Deoxy-5-hydroxymethylcytidine-5'-triphosphate. 2'-Deoxy-5-hydroxymethylcytidine-5'-diphosphate + ATP <=> 2'-Deoxy-5-hydroxymethylcytidine-5'-triphosphate + ADP (R00139, EC 2.7.4.6). Catalysed by nucleoside-diphosphate kinase: ndk.
* Deoxycytidine => Deoxyuridine. Deoxycytidine + H2O <=> Deoxyuridine + Ammonia (R02485, EC 3.5.4.5). Catalysed by cytidine deaminase: TH3_09170.
* dCTP => dUTP. dCTP + H2O <=> dUTP + Ammonia (R02325, EC 3.5.4.13). Catalysed by dCTP deaminase: dcd (TH3_15245).
* Cytidine => Uridine. Cytidine + H2O <=> Uridine + Ammonia (R01878, EC 3.5.4.5). Catalysed by cytidine deaminase: TH3_09170.
* 5-Methylcytosine => Thymine. 5-Methylcytosine + H2O <=> Thymine + Ammonia (R01411, EC 3.5.4.1). Catalysed by cytosine/creatinine deaminase: TH3_01930.
* 2',3'-Cyclic UMP => 3'-UMP. 2',3'-Cyclic UMP + H2O <=> 3'-UMP (R03538, EC 3.1.4.16). Catalysed by 2',3'-cyclic-nucleotide 2'-phosphodiesterase / 3'-nucleotidase: TH3_16965; 2',3'-cyclic-nucleotide 2'-phosphodiesterase: TH3_07105.
* 3'-UMP => Uridine. 3'-UMP + H2O <=> Uridine + Orthophosphate (R01877, EC 3.1.3.6). Catalysed by 2',3'-cyclic-nucleotide 2'-phosphodiesterase / 3'-nucleotidase: TH3_16965; 5'/3'-nucleotidase: surE.
* 2',3'-Cyclic CMP => 3'-CMP. 2',3'-Cyclic CMP + H2O <=> 3'-CMP (R03929, EC 3.1.4.16). Catalysed by 2',3'-cyclic-nucleotide 2'-phosphodiesterase / 3'-nucleotidase: TH3_16965; 2',3'-cyclic-nucleotide 2'-phosphodiesterase: TH3_07105.
* 3'-CMP => Cytidine. 3'-CMP + H2O <=> Cytidine + Orthophosphate (R02370, EC 3.1.3.6). Catalysed by 2',3'-cyclic-nucleotide 2'-phosphodiesterase / 3'-nucleotidase: TH3_16965; 5'/3'-nucleotidase: surE.

The pathway described above: Pyrimidine metabolism - Thalassospira xiamenensis
KEGG pathway txi00240
Class: Metabolism > Nucleotide metabolism

Modules complete in this genome
* Pyrimidine degradation, uracil => beta-alanine, thymine => 3-aminoisobutanoate (M00046)
* Pyrimidine ribonucleotide biosynthesis, UMP => UDP/UTP,CDP/CTP (M00052)
* Deoxyribonucleotide biosynthesis, ADP/GDP/CDP/UDP => dATP/dGTP/dCTP/dUTP (M00053)
* Pyrimidine deoxyribonucleotide biosynthesis, UDP => dTTP (M00938)
